Pathway: Bacterial secretion system - Dolosigranulum savutiense
KEGG pathway dst03070
Organism: Dolosigranulum savutiense (Prokaryotes > Bacteria > Bacilli > Dolosigranulum)
The steps and any description are KEGG's general ones. This genome's genes are matched to them by orthology.
Only part of this genome's gene assignments is listed here.
Class: Environmental Information Processing > Membrane transport

Gram-negative bacteria secrete a wide range of proteins whose functions include biogenesis of organelles, such as pilli and flagella, nutrient acquisition, virulence, and efflux of drugs and other toxins. Six distinct secretion systems have been shown to mediate protein export through the inner and outer membranes of Gram-negative bacteria. These pathways are highly conserved throughout the Gram-negative bacterial species. In Gram-positive bacteria, secreted proteins are commonly translocated across the single membrane by the Sec pathway or the two-arginine (Tat) pathway.

Genes
secA (VUQ06_05400): preprotein translocase subunit SecA [K03070; EC 7.4.2.8]
secE (VUQ06_04775): preprotein translocase subunit SecE [K03073]
secG (VUQ06_01295): preprotein translocase subunit SecG [K03075]
secY (VUQ06_03120): preprotein translocase subunit SecY [K03076]
ffh (VUQ06_00200): signal recognition particle subunit SRP54 [K03106; EC 3.6.5.4]
ftsY (VUQ06_00210): fused signal recognition particle receptor [K03110]
yajC (VUQ06_01235): preprotein translocase subunit YajC [K03210]
